Organism: Physcomitrium patens
Source: MapMan bin assignment (PLAZA 5.0)

Genes assigned to this bin (4):
- LOC112272711 (uncharacterized LOC112272711)
- LOC112295976 (coiled-coil domain-containing protein SCD2)
- Pp3c22_21255
- Pp3c22_21290

MapMan bin: Vesicle trafficking > exocytic trafficking > exocytosis regulation > Exocyst-associated SCD complex > component SCD2
Identifier: 22.5.2.1.2
Parent bin: Vesicle trafficking > exocytic trafficking > exocytosis regulation > Exocyst-associated SCD complex
